Organism: Toxoplasma gondii VEG. Proteins placed by automatic annotation (unreviewed entries).

Other members. Genes: TGVEG_232590 (B6KJV5)

Pathway: glutathione biosynthesis (sulfur metabolism) in Toxoplasma gondii VEG.
